MapMan bin: Cytoskeleton organisation > microfilament network > actin polymerisation > formin actin filament elongation factor activities > group-II formin
Species: Trifolium pratense
Database: MapMan bin assignment (PLAZA 5.0)
Identifier: 20.2.2.6.2
Parent bin: Cytoskeleton organisation > microfilament network > actin polymerisation > formin actin filament elongation factor activities

Genes assigned to this bin (5):
- TPR.G39181
- TPR.G38847
- TPR.G17243
- TPR.G2022
- TPR.G12166
